# Peritoneal Neoplasms

Organism: Mus musculus
Source: Rat Genome Database disease ontology annotations
Evidence codes: ISO sequence orthology

Tumors or cancer of the PERITONEUM.

Genes annotated directly (10):
- Calb2 (calbindin 2): ISO from CTD PMID:22784439
- Ctnnb1 (catenin beta 1): ISO from CTD PMID:22784439
- Igf2bp3 (insulin-like growth factor 2 mRNA binding protein 3): ISO from CTD PMID:23621518
- Mcam (melanoma cell adhesion molecule): ISO from CTD PMID:22784439
- Mlana (melan-A): ISO from CTD PMID:22784439
- Muc1 (mucin 1, transmembrane): ISO from CTD PMID:22784439
- Pdpn (podoplanin): ISO from CTD PMID:22784439
- Slc2a1 (solute carrier family 2 (facilitated glucose transporter), member 1): ISO from CTD PMID:22784439
- Vim (vimentin): ISO from CTD PMID:22784439
- Wt1 (WT1 transcription factor): ISO from CTD PMID:22784439

Further genes annotated to more specific terms (9):
Lats2, Bap1, Gp1ba, Cebpb, Mlh1, Traf7, Lats1, Prg2, Mecom

Identifier: DOID:9001834
Synonyms: peritoneal neoplasm
Parent terms: is a Abdominal Neoplasms; is a Digestive System Neoplasms; is a Peritoneal Diseases
Child terms with annotated genes: peritoneum cancer (9)
